Malonyl-CoA biosynthesis in Ferroacidibacillus organovorans

Class: Lipid metabolism. Proteins placed by automatic annotation (unreviewed entries).

Sub-pathway: malonyl-CoA from acetyl-CoA
Step 1 of 1: biotin carboxylase (EC 6.3.4.14). Genes: ATW55_08145 (A0A101XSL3), B2M26_06185 (A0A162TPN6)
  N(6)-biotinyl-L-lysyl-[protein] + hydrogencarbonate + ATP = N(6)-carboxybiotinyl-L-lysyl-[protein] + ADP + phosphate + H(+) [RHEA:13501]
Step 1 of 1: acetyl-CoA carboxytransferase (EC 2.1.3.15). Genes: accD (ATW55_12190, A0A117SYJ7), accA (ATW55_12185, A0A117SYJ8), accA (B2M26_12860, A0A162UDP5), accD (B2M26_12855, A0A162UDQ3)
  N(6)-carboxybiotinyl-L-lysyl-[protein] + acetyl-CoA = N(6)-biotinyl-L-lysyl-[protein] + malonyl-CoA [RHEA:54728]
